Heparan sulfate biosynthesis in Rhinopithecus bieti

Class: Glycan metabolism. Proteins placed by automatic annotation (unreviewed entries).

Member: [heparan sulfate]-glucosamine N-sulfotransferase (EC 2.8.2.8). Genes: ENSRBIG00000028067.1 (A0A2K6KB60)
  alpha-D-glucosaminyl-[heparan sulfate](n) + 3'-phosphoadenylyl sulfate = N-sulfo-alpha-D-glucosaminyl-[heparan sulfate](n) + adenosine 3',5'-bisphosphate + 2 H(+) [RHEA:21980]
Member: protein xylosyltransferase (EC 2.4.2.26). Genes: ENSRBIG00000035169.1 (A0A2K6LFY0), ENSRBIG00000044739.1 (A0A2K6N4V8)
  L-seryl-[protein] + UDP-alpha-D-xylose = 3-O-(beta-D-xylosyl)-L-seryl-[protein] + UDP + H(+) [RHEA:50192]
Other members. Genes: ENSRBIG00000032432.1 (A0A2K6KZZ0), ENSRBIG00000033546.1 (A0A2K6L6G8), ENSRBIG00000039832.1 (A0A2K6M8E7)
